# Cell wall organisation > cell wall proteins > hydroxyproline-rich glycoprotein activities > extensin activities > LRR-domain extensin

Organism: Triticum aestivum
Source: MapMan bin assignment (PLAZA 5.0)

Genes assigned to this bin (21):
- LOC123070040 (leucine-rich repeat extensin-like protein 4)
- TraesCS5B03G1079400
- LOC123114983 (leucine-rich repeat extensin-like protein 4)
- LOC123123176 (leucine-rich repeat extensin-like protein 6)
- LOC123116930 (leucine-rich repeat extensin-like protein 6)
- LOC123143701 (leucine-rich repeat extensin-like protein 7)
- LOC123156997 (leucine-rich repeat extensin-like protein 4)
- TraesCS6B03G0344900
- TraesCS2D03G0353800
- LOC123187893 (leucine-rich repeat extensin-like protein 6)
- LOC123165438 (leucine-rich repeat extensin-like protein 7)
- LOC123061396 (leucine-rich repeat extensin-like protein 6)
- LOC123180703 (leucine-rich repeat extensin-like protein 4)
- TraesCS1D03G0024100
- LOC123040757 (leucine-rich repeat extensin-like protein 4)
- TraesCS3D03G0249800
- LOC123107782 (leucine-rich repeat extensin-like protein 6)
- LOC123078495 (leucine-rich repeat extensin-like protein 6)
- LOC123108015 (leucine-rich repeat extensin-like protein 6)
- LOC123125512 (leucine-rich repeat extensin-like protein 6)
- LOC123044147 (leucine-rich repeat extensin-like protein 6)

Identifier: 21.4.1.3.2
Parent bin: Cell wall organisation > cell wall proteins > hydroxyproline-rich glycoprotein activities > extensin activities
